1241982.8 (emmamglass/ProbioticsAndWomensHealth): Inositol phosphate metabolism
Organism: Chryseobacterium nakagawai
5 reactions and 5 genes.
The model file names no subsystems; reactions are grouped by the subsystem or pathway that their identifiers have in BiGG, VMH, KEGG or MetaCyc, so a group may be only a fragment of its pathway.
Identifiers like cnk:EG343_24615 are KEGG genes, often of other species, which seem to stand in for this genome's matching genes.

1. Myo-Inositol-Hexaphosphate 3-Phosphohydrolase, EC 3.1.3.62, 3.1.3.8
   Phytate + H2O ⇌ Inositol 1,2,4,5,6-pentakisphosphate + Phosphate  (cytosol)
   Genes: cnk:EG343_24615

2. D-Chiro-Inositol:Nad+ Oxidoreductase, EC 1.1.1.18, 1.1.1.369
   (+)-chiro-inositol + NAD ⇌ (2R,3R,4S,5S,6R)-2,3,4,5,6-pentahydroxycyclohexanone + NADH + H+  (cytosol)
   Genes: vte:BHY08_01340 or pet:PEIBARAKI_5941

3. scyllo-inositol:NADP+ oxidoreductase, EC 1.1.1.-, 1.1.1.371
   scyllo-Inositol + NADP ⇌ NADPH + H+ + 2-Inosose  (cytosol)
   Genes: cnk:EG343_09735

4. 1D-myo-Inositol 1-phosphate phosphohydrolase, EC 3.1.3.25
   Inositol 1-phosphate + H2O → Phosphate + L-Inositol  (cytosol)
   Genes: eat:EAT1b_2794

5. 1D-myo-Inositol 4-phosphate phosphohydrolase, EC 3.1.3.25
   Inositol 4-phosphate + H2O → Phosphate + L-Inositol  (cytosol)
   Genes: eat:EAT1b_2794

Genes: cnk:EG343_24615, vte:BHY08_01340, pet:PEIBARAKI_5941, cnk:EG343_09735, eat:EAT1b_2794